Organism: Ostreococcus lucimarinus
Source: MapMan bin assignment (Mercator4 X4, Ensembl Plants 39)

Genes assigned to this bin (2):
- OSTLU_36742 (predicted protein)
- OSTLU_93629 (predicted protein)

MapMan bin: Protein modification > peptide maturation > endomembrane system > SPC endoplasmic signal peptidase complex > SPCs3 component
Identifier: 18.14.1.1.4
Parent bin: Protein modification > peptide maturation > endomembrane system > SPC endoplasmic signal peptidase complex
